S-adenosyl-L-methionine biosynthesis in Trichophyton verrucosum HKI 0517

Class: Amino-acid biosynthesis. Proteins placed by automatic annotation (unreviewed entries).

Sub-pathway: S-adenosyl-L-methionine from L-methionine
Step 1 of 1: methionine adenosyltransferase (EC 2.5.1.6). Genes: TRV_08007 (D4DLD3)
  L-methionine + ATP + H2O = S-adenosyl-L-methionine + phosphate + diphosphate [RHEA:21080]
